Methylglyoxal Metabolism in Methylotenera versatilis 301
Subsystem of EMBL GEMs Methylotenera versatilis 301, a genome-scale metabolic model of Methylotenera versatilis 301. It holds 4 reactions and 2 genes.
The model file names no subsystems; reactions are grouped by the subsystem or pathway that their identifiers have in BiGG, VMH, KEGG or MetaCyc, so a group may be only a fragment of its pathway.

1. Methylglyoxal synthase (MGSA), EC 4.2.3.3
   Dihydroxyacetone phosphate -> Methylglyoxal + Phosphate  (cytosol)
   Genes: none (spontaneous)

2. L-Lactaldehyde:NADP+ 1-oxidoreductase (LALDO3), EC 1.2.1.49
   H+ + Methylglyoxal + NADPH -> L-Lactaldehyde + NADP+  (cytosol)

3. Lactoylglutathione lyase (LGTHL), EC 4.4.1.5
   Reduced glutathione + Methylglyoxal -> (R)-S-Lactoylglutathione  (cytosol)
   Genes: WP_013148721.1

4. Hydroxyacylglutathione hydrolase (GLYOX), EC 3.1.2.6
   H2O + (R)-S-Lactoylglutathione -> Reduced glutathione + H+ + D-Lactate  (cytosol)
   Genes: WP_013148215.1

Genes: WP_013148215.1, WP_013148721.1